MapMan bin: Cell cycle organisation > mitosis and meiosis > chromosome segregation > centromere assembly and maintenance > chromosome passenger complex (CPC)
Species: Asparagus officinalis
Database: MapMan bin assignment (PLAZA 5.0)
Identifier: 13.3.2.2.1
Parent bin: Cell cycle organisation > mitosis and meiosis > chromosome segregation > centromere assembly and maintenance
Child terms with annotated genes: Cell cycle organisation > mitosis and meiosis > chromosome segregation > centromere assembly and maintenance > chromosome passenger complex (CPC) > kinase component beta-AURORA (1); Cell cycle organisation > mitosis and meiosis > chromosome segregation > centromere assembly and maintenance > chromosome passenger complex (CPC) > component INCENP/WYRD (3); Cell cycle organisation > mitosis and meiosis > chromosome segregation > centromere assembly and maintenance > chromosome passenger complex (CPC) > component BORR (1)

Cell cycle organisation > mitosis and meiosis > chromosome segregation > centromere assembly and maintenance > chromosome passenger complex (CPC) > kinase component beta-AURORA (1):
evm.TU.AsparagusV1_07.3116.V1.1

Cell cycle organisation > mitosis and meiosis > chromosome segregation > centromere assembly and maintenance > chromosome passenger complex (CPC) > component INCENP/WYRD (3):
- evm.TU.AsparagusV1_05.2227.V1.1
- evm.TU.AsparagusV1_05.1402.V1.1
- evm.TU.AsparagusV1_05.2226.V1.1

Cell cycle organisation > mitosis and meiosis > chromosome segregation > centromere assembly and maintenance > chromosome passenger complex (CPC) > component BORR (1):
evm.TU.AsparagusV1_08.780.V1.1
